One subsystem of EMBL GEMs Salibacterium qingdaonense CGMCC 1 6134, a genome-scale metabolic model of Salibacterium qingdaonense CGMCC 1 6134: 3 reactions and 7 genes.
The model file names no subsystems; reactions are grouped by the subsystem or pathway that their identifiers have in BiGG, VMH, KEGG or MetaCyc, so a group may be only a fragment of its pathway.

- D-Glyceraldehyde + H+ + NADPH => Glycerol + NADP+ in the cytosol. Alcohol dehydrogenase  glycerol  NADP (EC 1.1.1.72), encoded by WP_090926627.1 or WP_090926719.1.
- ATP + Dihydroxyacetone => ADP + Dihydroxyacetone phosphate + H+ in the cytosol. Dihydroxyacetone kinase (EC 2.7.1.29), encoded by WP_090925425.1 or WP_090926495.1.
- D-Glyceraldehyde + H2O + NAD+ => (R)-Glycerate + 2 H+ + NADH in the cytosol. D-Glyceraldehyde dehydrogenase (EC 1.2.1.3), encoded by WP_090925384.1 or WP_090926230.1 or WP_090927279.1.

Subsystem: Glycerolipid metabolism